Nicotinate and nicotinamide metabolism in Corynebacterium mucifaciens
Subsystem of 57171.3 (emmamglass/ProbioticsAndWomensHealth), a genome-scale metabolic model of Corynebacterium mucifaciens. It holds 16 reactions and 22 genes.
The model file names no subsystems; reactions are grouped by the subsystem or pathway that their identifiers have in BiGG, VMH, KEGG or MetaCyc, so a group may be only a fragment of its pathway.
Identifiers like ldn:H9L06_04415 are KEGG genes, often of other species, which seem to stand in for this genome's matching genes.

- NADP + L-Aspartate <-> Iminoaspartate + NADPH + H+ in the cytosol. L-aspartate:NADP+ oxidoreductase (deaminating) (EC 1.4.1.21), encoded by ldn:H9L06_04415.
- NAD + L-Aspartate <-> NADH + H+ + Iminoaspartate in the cytosol. L-aspartate:NAD+ oxidoreductase (deaminating) (EC 1.4.1.21), encoded by ldn:H9L06_04415.
- Glycerone-phosphate + Iminoaspartate -> Quinolinate + 2 H2O + Phosphate + H+ in the cytosol. Quinolinate Synthase (EC 2.5.1.72), encoded by cuv:CUREI_05280.
- H2O + NAD -> AMP + 2 H+ + Nicotinamide ribonucleotide in the cytosol. NAD diphosphatase (EC 3.6.1.22, 3.6.1.9), encoded by mpa:MAP_3299c or cii:CIMIT_02965.
- Nicotinamide ribonucleotide + H2O <-> N-Ribosylnicotinamide + Phosphate in the cytosol. Nicotinamide ribonucleotide phosphohydrolase (EC 3.1.3.5), encoded by cgv:CGLAU_04685 or bana:BARAN1_0251 or kpl:KPaMU14_01875 or cuv:CUREI_06715 or moo:BWL13_02551 or bln:Blon_2163.
- H2O + N-Ribosylnicotinamide -> Nicotinamide + beta-D-Ribofuranose + H+ in the cytosol. N-ribosylnicotinamide ribohydrolase (EC 3.2.2.-, 3.2.2.1), encoded by cuv:CUREI_08345 or cuv:CUREI_04815 or cgv:CGLAU_07685.
- H2O + Nicotinamide <-> NH3 + Niacin in the cytosol. Nicotinamidase (EC 3.5.1.19, 3.5.1.4), encoded by cuv:CUREI_09115.
- PPi + Nicotinate ribonucleotide <-> PRPP + Niacin in the cytosol. Nicotinate Phosphoribosyltransferase (EC 2.4.2.11), encoded by aaxa:NCTC10138_01451 or cuv:CUREI_09190.
- H2O + Nicotinamide ribonucleotide <-> H+ + Nicotinamide + alpha-D-Ribose 5-phosphate in the cytosol. Nicotinamide D-Ribonucleotide Phosphoribohydrolase (EC 3.2.2.14), no gene assigned.
- ATP + Nicotinamide ribonucleotide <-> NAD + PPi in the cytosol. Atp:Nicotinamide-Nucleotide Adenylyltransferase, Nucleus (EC 2.7.7.1, 2.7.7.18), encoded by cuv:CUREI_08800 or mul:MUL_3692.
- H2O + Nicotinamide ribonucleotide <-> NH3 + Nicotinate ribonucleotide in the cytosol. Nicotinamide-D-ribonucleotide amidohydrolase (EC 3.5.1.42), encoded by cuv:CUREI_07200.
- Nicotinate ribonucleotide + H2O -> Nicotinate D-ribonucleoside + Phosphate in the cytosol. Nicotinate D-ribonucleotide phosphohydrolase (EC 3.1.3.5), encoded by cgv:CGLAU_04685 or bana:BARAN1_0251 or kpl:KPaMU14_01875 or cuv:CUREI_06715 or moo:BWL13_02551 or bln:Blon_2163.
- ATP + Nicotinate ribonucleotide -> Deamido-NAD + PPi in the cytosol. Atp:Nicotinamide-Nucleotide Adenylyltransferase, Nucleus (EC 2.7.7.1, 2.7.7.18), encoded by cuv:CUREI_08800 or mul:MUL_3692.
- H2O + Deamido-NAD <-> AMP + 2 H+ + Nicotinate ribonucleotide in the cytosol. Deamino-NAD+ nucleotidohydrolase (EC 3.6.1.22, 3.6.1.9), encoded by mpa:MAP_3299c or cii:CIMIT_02965.
- ATP + NH3 + Deamido-NAD -> NAD + PPi + AMP + 2 H+ in the cytosol. Nad(+) Synthetase (EC 6.3.1.5, 6.3.5.1), encoded by cuv:CUREI_09240.
- ATP + NAD <-> NADP + ADP + H+ in the cytosol. Rxnbwi-19.X (EC 2.7.1.23), encoded by cuv:CUREI_05830 or afs:AFR_33235.

Genes: cgv:CGLAU_04685, bana:BARAN1_0251, kpl:KPaMU14_01875, cuv:CUREI_06715, moo:BWL13_02551, bln:Blon_2163, cuv:CUREI_08800, mul:MUL_3692, aaxa:NCTC10138_01451, cuv:CUREI_09190, ldn:H9L06_04415, cuv:CUREI_05280, cuv:CUREI_08345, cuv:CUREI_04815, cgv:CGLAU_07685, mpa:MAP_3299c, cii:CIMIT_02965, cuv:CUREI_09115, cuv:CUREI_05830, afs:AFR_33235, cuv:CUREI_09240, cuv:CUREI_07200